MapMan bin: Protein homeostasis > ubiquitin-proteasome system > ubiquitin-fold protein conjugation > URM conjugation > ubiquitin-fold protein (URM1)
Species: Cenchrus purpureus
Database: MapMan bin assignment (PLAZA 5.0)
Identifier: 19.2.2.7.1
Parent bin: Protein homeostasis > ubiquitin-proteasome system > ubiquitin-fold protein conjugation > URM conjugation

Genes assigned to this bin (3):
- GWHGAORA007189
- GWHGAORA007230
- GWHGAORA048604
